# Solute transport > carrier-mediated transport > VIT family > metal cation transporter (MEB)

Organism: Musa acuminata
Source: MapMan bin assignment (PLAZA 5.0)

Genes assigned to this bin (2):
- Ma01_g13440
- Ma06_g38860

Identifier: 24.2.12.2
Parent bin: Solute transport > carrier-mediated transport > VIT family
